S-adenosyl-L-methionine biosynthesis in Nocardia transvalensis

Class: Amino-acid biosynthesis. Proteins placed by automatic annotation (unreviewed entries).

Sub-pathway: S-adenosyl-L-methionine from L-methionine
Step 1 of 1: methionine adenosyltransferase (EC 2.5.1.6). Genes: metK (BJY24_004736, A0A7W9PHP1)
  L-methionine + ATP + H2O = S-adenosyl-L-methionine + phosphate + diphosphate [RHEA:21080]
